Ubiquinone biosynthesis in Thioalkalivibrio paradoxus ARh 1

Class: Cofactor biosynthesis. Proteins placed by automatic annotation (unreviewed entries).

Member: chorismate lyase (EC 4.1.3.40). Genes: ubiC (THITH_04285, W0DGV2)
  chorismate = 4-hydroxybenzoate + pyruvate [RHEA:16505]
Member: 4-hydroxybenzoate polyprenyltransferase (EC 2.5.1.39). Genes: ubiA (THITH_15635, W0DRI6)
  all-trans-octaprenyl diphosphate + 4-hydroxybenzoate = 4-hydroxy-3-(all-trans-octaprenyl)benzoate + diphosphate [RHEA:27782]
Member: 2-methoxy-6-polyprenyl-1,4-benzoquinol methylase (EC 2.1.1.201); demethylmenaquinone methyltransferase (EC 2.1.1.163). Genes: ubiE (THITH_00540, W0DF68)
  a 2-methoxy-6-(all-trans-polyprenyl)benzene-1,4-diol + S-adenosyl-L-methionine = a 5-methoxy-2-methyl-3-(all-trans-polyprenyl)benzene-1,4-diol + S-adenosyl-L-homocysteine + H(+) [RHEA:28286]
  a 2-demethylmenaquinol + S-adenosyl-L-methionine = a menaquinol + S-adenosyl-L-homocysteine + H(+) [RHEA:42640]
Member: 4-hydroxy-3-polyprenylbenzoate decarboxylase (EC 4.1.1.98). Genes: ubiD (THITH_00050, W0DE69)
  a 4-hydroxy-3-(all-trans-polyprenyl)benzoate + H(+) = a 2-(all-trans-polyprenyl)phenol + CO2 [RHEA:41680]
Member: 3-demethylubiquinol 3-O-methyltransferase (EC 2.1.1.64); 2-polyprenyl-6-hydroxyphenol methylase (EC 2.1.1.222). Genes: ubiG (THITH_09610, W0DIN4), ubiG (THITH_09090, W0DN26)
  a 3-demethylubiquinol + S-adenosyl-L-methionine = a ubiquinol + S-adenosyl-L-homocysteine + H(+) [RHEA:44380]
  a 3-(all-trans-polyprenyl)benzene-1,2-diol + S-adenosyl-L-methionine = a 2-methoxy-6-(all-trans-polyprenyl)phenol + S-adenosyl-L-homocysteine + H(+) [RHEA:31411]
Member: 3-demethoxyubiquinol 3-hydroxylase (EC 1.14.99.60). Genes: coq7 (THITH_15830, W0DR89)
  a 5-methoxy-2-methyl-3-(all-trans-polyprenyl)benzene-1,4-diol + AH2 + O2 = a 3-demethylubiquinol + A + H2O [RHEA:50908]
Other members. Genes: ubiV (THITH_08105, W0DHZ1), ubiJ (THITH_00545, W0DIC5), ubiB (THITH_00550, W0DJ34), THITH_11420 (W0DJY4), ubiT (THITH_08100, W0DMM5), ubiU (THITH_08110, W0DMY4), THITH_11415 (W0DPI0), ubiK (THITH_16560, W0DS03)
